Organism: Pseudonocardia asaccharolytica DSM 44247 = NBRC 16224. Proteins placed by automatic annotation (unreviewed entries).

Sub-pathway: ppGpp from GTP
Step 1 of 2: GTP diphosphokinase (EC 2.7.6.5). Genes: relA (PA7_28940, A0A511D2Z6)
  GTP + ATP = guanosine 3'-diphosphate 5'-triphosphate + AMP [RHEA:22088]

Pathway: ppGpp biosynthesis (purine metabolism) in Pseudonocardia asaccharolytica DSM 44247 = NBRC 16224.
